beta-Alanine metabolism in unclassified Clostridiales 5 (metagenomic species pangenome msp_0597)
Subsystem of Gut microbiome atlas model msp_0597, a genome-scale metabolic model of unclassified Clostridiales 5 (metagenomic species pangenome msp_0597). It holds 3 reactions.
The model file names no subsystems; reactions are grouped by the subsystem or pathway that their identifiers have in BiGG, VMH, KEGG or MetaCyc, so a group may be only a fragment of its pathway.

1. L-Lysine:beta-alanine ligase (AMP-forming), EC 6.3.2.11
   ATP + L-Lysine + beta-Alanine -> PPi + AMP + beta-Alanyl-L-lysine  (cytosol)

2. L-Arginine:beta-alanine ligase (AMP-forming), EC 6.3.2.11
   ATP + L-Arginine + beta-Alanine -> PPi + AMP + beta-Alanyl-L-arginine  (cytosol)

3. (R)-Pantoate:beta-alanine ligase (AMP-forming), EC 6.3.2.1
   ATP + beta-Alanine + Pantoate -> PPi + AMP + PAN  (cytosol)